EMBL GEMs Actinospica robiniae DSM 44927: Glycerophospholipid metabolism
Organism: Actinospica robiniae DSM 44927
84 reactions and 16 genes.
The model file names no subsystems; reactions are grouped by the subsystem or pathway that their identifiers have in BiGG, VMH, KEGG or MetaCyc, so a group may be only a fragment of its pathway.

- 2-Acyl-sn-glycero-3-phosphoethanolamine (n-C12:0) + ATP + Dodecanoate (n-C12:0) => AMP + Phosphatidylethanolamine (didodecanoyl, n-C12:0) + Diphosphate in the cytosol. 2-acyl-glycerophospho-ethanolamine acyltransferase (n-C12:0), encoded by WP_051451622.1.
- 2-Acyl-sn-glycero-3-phosphoethanolamine (n-C14:0) + ATP + Tetradecanoate (n-C14:0) => AMP + Phosphatidylethanolamine (ditetradecanoyl, n-C14:0) + Diphosphate in the cytosol. 2-acyl-glycerophospho-ethanolamine acyltransferase (n-C14:0), encoded by WP_051451622.1.
- 2-Acyl-sn-glycero-3-phosphoethanolamine (n-C14:1) + ATP + Tetradecenoate (n-C14:1) => AMP + Phosphatidylethanolamine (ditetradec-7-enoyl, n-C14:1) + Diphosphate in the cytosol. 2-acyl-glycerophospho-ethanolamine acyltransferase (n-C14:1), encoded by WP_051451622.1.
- 2-Acyl-sn-glycero-3-phosphoethanolamine (n-C16:0) + ATP + Hexadecanoate (n-C16:0) => AMP + Phosphatidylethanolamine (dihexadecanoyl, n-C16:0) + Diphosphate in the cytosol. 2-acyl-glycerophospho-ethanolamine acyltransferase (n-C16:0) (EC 2.3.1.40), encoded by WP_051451622.1.
- 2-Acyl-sn-glycero-3-phosphoethanolamine (n-C16:1) + ATP + Hexadecenoate (n-C16:1) => AMP + Phosphatidylethanolamine (dihexadec-9enoyl, n-C16:1) + Diphosphate in the cytosol. 2-acyl-glycerophospho-ethanolamine acyltransferase (n-C16:1), encoded by WP_051451622.1.
- 2-Acyl-sn-glycero-3-phosphoethanolamine (n-C18:0) + ATP + Octadecanoate (n-C18:0) => AMP + Phosphatidylethanolamine (dioctadecanoyl, n-C18:0) + Diphosphate in the cytosol. 2-acyl-glycerophospho-ethanolamine acyltransferase (n-C18:0) (EC 2.3.1.40), encoded by WP_051451622.1.
- 2-Acyl-sn-glycero-3-phosphoethanolamine (n-C18:1) + ATP + Octadecenoate (n-C18:1) => AMP + Phosphatidylethanolamine (dioctadec-11-enoyl, n-C18:1) + Diphosphate in the cytosol. 2-acyl-glycerophospho-ethanolamine acyltransferase (n-C18:1), encoded by WP_051451622.1.
- 2-Acyl-sn-glycero-3-phosphoglycerol (n-C16:0) + ATP + Hexadecanoate (n-C16:0) => AMP + Phosphatidylglycerol (dihexadecanoyl, n-C16:0) + Diphosphate in the cytosol. 2-acyl-glycerophospho-glycerol acyltransferase (n-C16:0), encoded by WP_051451622.1.
- 2-Acyl-sn-glycero-3-phosphoglycerol (n-C16:1) + ATP + Hexadecenoate (n-C16:1) => AMP + Phosphatidylglycerol (dihexadec-9-enoyl, n-C16:1) + Diphosphate in the cytosol. 2-acyl-glycerophospho-glycerol acyltransferase (n-C16:1), encoded by WP_051451622.1.
- 2-Acyl-sn-glycero-3-phosphoglycerol (n-C18:0) + ATP + Octadecanoate (n-C18:0) => AMP + Phosphatidylglycerol (dioctadecanoyl, n-C18:0) + Diphosphate in the cytosol. 2-acyl-glycerophospho-glycerol acyltransferase (n-C18:0), encoded by WP_051451622.1.
- Acetol + H+ + NADH => (R)-Propane-1,2-diol + NAD+ in the cytosol. Aldose reductase (acetol), no gene assigned.
- Glycerophosphoglycerol + H2O => Glycerol + Glycerol 3-phosphate + H+ in the cytosol. Glycerophosphodiester phosphodiesterase (Glycerophosphoglycerol) (EC 3.1.4.46), encoded by WP_034268612.1.
- Glycerol 3-phosphate + Palmitoyl-ACP (n-C16:0ACP) => 1-hexadecanoyl-sn-glycerol 3-phosphate + Acyl carrier protein in the cytosol. Glycerol-3-phosphate acyltransferase (C16:0) (EC 2.3.1.15), encoded by WP_084316837.1.
- 1-hexadecanoyl-sn-glycerol 3-phosphate + Palmitoyl-ACP (n-C16:0ACP) => Acyl carrier protein + 1,2-dihexadecanoyl-sn-glycerol 3-phosphate in the cytosol. 1-hexadecanoyl-sn-glycerol 3-phosphate O-acyltransferase (n-C16:0) (EC 2.3.1.51), encoded by WP_034268895.1 or WP_051451997.1 or WP_084316613.1.
- CTP + H+ + 1,2-dihexadecanoyl-sn-glycerol 3-phosphate => CDP-1,2-dihexadecanoylglycerol + Diphosphate in the cytosol. CDP-diacylglycerol synthetase (n-C16:0) (EC 2.7.7.41), encoded by WP_051451183.1.
- CDP-1,2-dihexadecanoylglycerol + Myo-Inositol => CMP + H+ + Phosphatidyl 1D myo inositol in the cytosol. CDPPT160, encoded by WP_051451001.1.
- CDP-1,2-dihexadecanoylglycerol + Glycerol 3-phosphate => CMP + H+ + Phosphatidylglycerophosphate (dihexadecanoyl, n-C16:0) in the cytosol. Phosphatidylglycerol synthase (n-C16:0) (EC 2.7.8.5), encoded by WP_051451167.1 or WP_084316744.1.
- H2O + Phosphatidylglycerophosphate (dihexadecanoyl, n-C16:0) => Phosphatidylglycerol (dihexadecanoyl, n-C16:0) + Phosphate in the cytosol. Phosphatidylglycerol phosphate phosphatase (n-C16:0) (EC 3.1.3.27), encoded by WP_051452010.1.
- H2O + 1,2-dihexadecanoyl-sn-glycerol 3-phosphate => 1,2-Diacyl-sn-glycerol (dihexadecanoyl, n-C16:0) + Phosphate in the cytosol. Phosphatidate phosphatase (n-C16:0) (EC 3.1.3.4), encoded by WP_034279002.1 or WP_051452010.1.
- 1,2-Diacyl-sn-glycerol (dihexadecanoyl, n-C16:0) + ATP => ADP + H+ + 1,2-dihexadecanoyl-sn-glycerol 3-phosphate in the cytosol. Diacylglycerol kinase (n-C16:0) (EC 2.7.1.107), encoded by WP_051450092.1.
- Glycerol 3-phosphate + Cis-hexadec-9-enoyl-[acyl-carrier protein] (n-C16:1) => 1-hexadec-9-enoyl-sn-glycerol 3-phosphate + Acyl carrier protein in the cytosol. Glycerol-3-phosphate acyltransferase (C16:1) (EC 2.3.1.15), no gene assigned.
- 1-hexadec-9-enoyl-sn-glycerol 3-phosphate + Cis-hexadec-9-enoyl-[acyl-carrier protein] (n-C16:1) => Acyl carrier protein + 1,2-dihexadec-9-enoyl-sn-glycerol 3-phosphate in the cytosol. 1-hexadec-7-enoyl-sn-glycerol 3-phosphate O-acyltransferase (n-C16:1) (EC 2.3.1.51), encoded by WP_084316613.1.
- CTP + H+ + 1,2-dihexadec-9-enoyl-sn-glycerol 3-phosphate => CDP-1,2-dihexadec-9-enoylglycerol + Diphosphate in the cytosol. CDP-diacylglycerol synthetase (n-C16:1) (EC 2.7.7.41), no gene assigned.
- CDP-1,2-dihexadec-9-enoylglycerol + Glycerol 3-phosphate => CMP + H+ + Phosphatidylglycerophosphate (dihexadec-9-enoyl, n-C16:1) in the cytosol. Phosphatidylglycerol synthase (n-C16:1) (EC 2.7.8.5), no gene assigned.
- H2O + Phosphatidylglycerophosphate (dihexadec-9-enoyl, n-C16:1) => Phosphatidylglycerol (dihexadec-9-enoyl, n-C16:1) + Phosphate in the cytosol. Phosphatidylglycerol phosphate phosphatase (n-C16:1) (EC 3.1.3.27), encoded by WP_051452010.1.
- H2O + 1,2-dihexadec-9-enoyl-sn-glycerol 3-phosphate => 1,2-Diacyl-sn-glycerol (dihexadec-9-enoyl, n-C16:1) + Phosphate in the cytosol. Phosphatidate phosphatase (n-C16:1), encoded by WP_051452010.1.
- 1,2-Diacyl-sn-glycerol (dihexadec-9-enoyl, n-C16:1) + ATP => ADP + H+ + 1,2-dihexadec-9-enoyl-sn-glycerol 3-phosphate in the cytosol. Diacylglycerol kinase (n-C16:1), encoded by WP_051450092.1.
- Glycerol 3-phosphate + Octadecanoyl-ACP (n-C18:0ACP) => 1-octadecanoyl-sn-glycerol 3-phosphate + Acyl carrier protein in the cytosol. Glycerol-3-phosphate acyltransferase (C18:0) (EC 2.3.1.15), no gene assigned.
- 1-octadecanoyl-sn-glycerol 3-phosphate + Octadecanoyl-ACP (n-C18:0ACP) => Acyl carrier protein + 1,2-dioctadecanoyl-sn-glycerol 3-phosphate in the cytosol. 1-octadecanoyl-sn-glycerol 3-phosphate O-acyltransferase (n-C18:0) (EC 2.3.1.51), encoded by WP_084316613.1.
- CTP + H+ + 1,2-dioctadecanoyl-sn-glycerol 3-phosphate => CDP-1,2-dioctadecanoylglycerol + Diphosphate in the cytosol. CDP-diacylglycerol synthetase (n-C18:0) (EC 2.7.7.41), no gene assigned.
- CDP-1,2-dioctadecanoylglycerol + Glycerol 3-phosphate => CMP + H+ + Phosphatidylglycerophosphate (dioctadecanoyl, n-C18:0) in the cytosol. Phosphatidylglycerol synthase (n-C18:0) (EC 2.7.8.5), no gene assigned.
- H2O + Phosphatidylglycerophosphate (dioctadecanoyl, n-C18:0) => Phosphatidylglycerol (dioctadecanoyl, n-C18:0) + Phosphate in the cytosol. Phosphatidylglycerol phosphate phosphatase (n-C18:0) (EC 3.1.3.27), encoded by WP_051452010.1.
- H2O + 1,2-dioctadecanoyl-sn-glycerol 3-phosphate => 1,2-Diacyl-sn-glycerol (dioctadecanoyl, n-C18:0) + Phosphate in the cytosol. Phosphatidate phosphatase (n-C18:0), encoded by WP_051452010.1.
- 1,2-Diacyl-sn-glycerol (dioctadecanoyl, n-C18:0) + ATP => ADP + H+ + 1,2-dioctadecanoyl-sn-glycerol 3-phosphate in the cytosol. Diacylglycerol kinase (n-C18:0), encoded by WP_051450092.1.
- Glycerol 3-phosphate + Cis-octadec-11-enoyl-[acyl-carrier protein] (n-C18:1) => 1-octadec-11-enoyl-sn-glycerol 3-phosphate + Acyl carrier protein in the cytosol. Glycerol-3-phosphate acyltransferase (C18:1) (EC 2.3.1.15), no gene assigned.
- 1-octadec-11-enoyl-sn-glycerol 3-phosphate + Cis-octadec-11-enoyl-[acyl-carrier protein] (n-C18:1) => Acyl carrier protein + 1,2-dioctadec-11-enoyl-sn-glycerol 3-phosphate in the cytosol. 1-octadec-7-enoyl-sn-glycerol 3-phosphate O-acyltransferase (n-C18:1) (EC 2.3.1.51), encoded by WP_084316613.1.
- CTP + H+ + 1,2-dioctadec-11-enoyl-sn-glycerol 3-phosphate => CDP-1,2-dioctadec-11-enoylglycerol + Diphosphate in the cytosol. CDP-diacylglycerol synthetase (n-C18:1) (EC 2.7.7.41), no gene assigned.
- CDP-1,2-dioctadec-11-enoylglycerol + Glycerol 3-phosphate => CMP + H+ + Phosphatidylglycerophosphate (dioctadec-11-enoyl, n-C18:1) in the cytosol. Phosphatidylglycerol synthase (n-C18:1) (EC 2.7.8.5), no gene assigned.
- H2O + Phosphatidylglycerophosphate (dioctadec-11-enoyl, n-C18:1) => Phosphatidylglycerol (dioctadec-11-enoyl, n-C18:1) + Phosphate in the cytosol. Phosphatidylglycerol phosphate phosphatase (n-C18:1) (EC 3.1.3.27), encoded by WP_051452010.1.
- H2O + 1,2-dioctadec-11-enoyl-sn-glycerol 3-phosphate => 1,2-Diacyl-sn-glycerol (dioctadec-11-enoyl, n-C18:1) + Phosphate in the cytosol. Phosphatidate phosphatase (n-C18:1), encoded by WP_051452010.1.
- 1,2-Diacyl-sn-glycerol (dioctadec-11-enoyl, n-C18:1) + ATP => ADP + H+ + 1,2-dioctadec-11-enoyl-sn-glycerol 3-phosphate in the cytosol. Diacylglycerol kinase (n-C18:1), encoded by WP_051450092.1.
- Glycerol 3-phosphate + NAD+ <=> Dihydroxyacetone phosphate + H+ + NADH in the cytosol. Glycerol-3-phosphate dehydrogenase (NAD) (EC 1.1.1.94), encoded by WP_034267962.1 or WP_034268307.1 or WP_034271267.1.
- H2O + 1,2-didodecanoyl-sn-glycerol 3-phosphate => 1,2-Diacyl-sn-glycerol (didodecanoyl, n-C12:0) + Phosphate in the periplasm. Phosphatidate phosphatase (periplasmic, n-C12:0), encoded by WP_051452010.1.
- H2O + 1,2-ditetradecanoyl-sn-glycerol 3-phosphate => 1,2-Diacyl-sn-glycerol (ditetradecanoyl, n-C14:0) + Phosphate in the periplasm. Phosphatidate phosphatase (periplasmic, n-C14:0), encoded by WP_051452010.1.
- H2O + 1,2-ditetradec-7-enoyl-sn-glycerol 3-phosphate => 1,2-Diacyl-sn-glycerol (ditetradec-7-enoyl, n-C14:1) + Phosphate in the periplasm. Phosphatidate phosphatase (periplasmic, n-C14:1), encoded by WP_051452010.1.
- H2O + 1,2-dihexadec-9-enoyl-sn-glycerol 3-phosphate => 1,2-Diacyl-sn-glycerol (dihexadec-9-enoyl, n-C16:1) + Phosphate in the periplasm. Phosphatidate phosphatase (periplasmic, n-C16:1), encoded by WP_051452010.1.
- H2O + 1,2-dioctadecanoyl-sn-glycerol 3-phosphate => 1,2-Diacyl-sn-glycerol (dioctadecanoyl, n-C18:0) + Phosphate in the periplasm. Phosphatidate phosphatase (periplasmic, n-C18:0), encoded by WP_051452010.1.
- H2O + Phosphatidylglycerophosphate (dihexadecanoyl, n-C16:0) => Phosphatidylglycerol (dihexadecanoyl, n-C16:0) + Phosphate in the periplasm. Phosphatidylglycerol phosphate phosphatase (periplasm, n-C16:0) (EC 3.1.3.27), encoded by WP_051452010.1.
- 2 Phosphatidylglycerol (dihexadecanoyl, n-C16:0) <=> Cardiolipin (tetrahexadecanoyl, n-C16:0) + Glycerol in the periplasm. Cardiolipin synthase (periplasmic, n-C16:0), no gene assigned.
- Cardiolipin (tetrahexadecanoyl, n-C16:0) + H2O => H+ + 1,2-dihexadecanoyl-sn-glycerol 3-phosphate + Phosphatidylglycerol (dihexadecanoyl, n-C16:0) in the periplasm. Cardiolipin hydrolase (periplasm, n-C16:0), no gene assigned.
- H2O + 1,2-dihexadecanoyl-sn-glycerol 3-phosphate => 1,2-Diacyl-sn-glycerol (dihexadecanoyl, n-C16:0) + Phosphate in the periplasm. Phosphatidate phosphatase (periplasmic, n-C16:0) (EC 3.1.3.4), encoded by WP_051452010.1.
- H2O + Phosphatidylglycerol (dihexadecanoyl, n-C16:0) => 2-Acyl-sn-glycero-3-phosphoglycerol (n-C16:0) + H+ + Hexadecanoate (n-C16:0) in the periplasm. Phospholipase A1 (phosphatidylglycerol, n-C16:0) (periplasm), no gene assigned.
- H2O + Phosphatidylglycerol (dihexadecanoyl, n-C16:0) => 1-Acyl-sn-glycero-3-phosphoglycerol (n-C16:0) + H+ + Hexadecanoate (n-C16:0) in the periplasm. Phospholipase A2 (phosphatidylglycerol, n-C16:0) (periplasm), no gene assigned.
- 1-Acyl-sn-glycero-3-phosphoglycerol (n-C16:0) + H2O => Glycerophosphoglycerol + H+ + Hexadecanoate (n-C16:0) in the periplasm. Lysophospholipase L1 (2-acylglycerophosphoglycerol, n-C16:0) (periplasm), no gene assigned.
- Glycerophosphoglycerol + H2O => Glycerol + Glycerol 3-phosphate + H+ in the periplasm. Glycerophosphodiester phosphodiesterase (Glycerophosphoglycerol) (EC 3.1.4.46), encoded by WP_034268612.1.
- 2 Phosphatidylglycerol (dioctadec-11-enoyl, n-C18:1) <=> Cardiolipin (tetraoctadec-11-enoyl, n-C18:1) + Glycerol in the periplasm. Cardiolipin synthase (periplasmic, n-C18:1), no gene assigned.
- Cardiolipin (tetraoctadec-11-enoyl, n-C18:1) + H2O => H+ + 1,2-dioctadec-11-enoyl-sn-glycerol 3-phosphate + Phosphatidylglycerol (dioctadec-11-enoyl, n-C18:1) in the periplasm. Cardiolipin hydrolase (periplasm, n-C18:1), no gene assigned.
- H2O + 1,2-dioctadec-11-enoyl-sn-glycerol 3-phosphate => 1,2-Diacyl-sn-glycerol (dioctadec-11-enoyl, n-C18:1) + Phosphate in the periplasm. Phosphatidate phosphatase (periplasmic, n-C18:1), encoded by WP_051452010.1.
- H2O + Phosphatidylglycerol (dioctadec-11-enoyl, n-C18:1) => 1-Acyl-sn-glycero-3-phosphoglycerol (n-C18:1) + H+ + Octadecenoate (n-C18:1) in the periplasm. Phospholipase A2 (phosphatidylglycerol, n-C18:1) (periplasm), no gene assigned.
- 1-Acyl-sn-glycero-3-phosphoglycerol (n-C18:1) + H2O => Glycerophosphoglycerol + H+ + Octadecenoate (n-C18:1) in the periplasm. Lysophospholipase L1 (2-acylglycerophosphoglycerol, n-C18:1) (periplasm), no gene assigned.
- H2O + Phosphatidylglycerophosphate (dioctadec-11-enoyl, n-C18:1) => Phosphatidylglycerol (dioctadec-11-enoyl, n-C18:1) + Phosphate in the periplasm. Phosphatidylglycerol phosphate phosphatase (periplasm, n-C18:1) (EC 3.1.3.27), encoded by WP_051452010.1.
- H2O + Phosphatidylethanolamine (didodecanoyl, n-C12:0) => 2-Acyl-sn-glycero-3-phosphoethanolamine (n-C12:0) + Dodecanoate (n-C12:0) + H+ in the periplasm. Phospholipase A1 (phosphatidylethanolamine, n-C12:0) (periplasm), no gene assigned.
- H2O + Phosphatidylethanolamine (ditetradecanoyl, n-C14:0) => 2-Acyl-sn-glycero-3-phosphoethanolamine (n-C14:0) + H+ + Tetradecanoate (n-C14:0) in the periplasm. Phospholipase A1 (phosphatidylethanolamine, n-C14:0) (periplasm), no gene assigned.
- H2O + Phosphatidylethanolamine (ditetradec-7-enoyl, n-C14:1) => 2-Acyl-sn-glycero-3-phosphoethanolamine (n-C14:1) + H+ + Tetradecenoate (n-C14:1) in the periplasm. Phospholipase A1 (phosphatidylethanolamine, n-C14:1) (periplasm), no gene assigned.
- H2O + Phosphatidylethanolamine (dihexadecanoyl, n-C16:0) => 2-Acyl-sn-glycero-3-phosphoethanolamine (n-C16:0) + H+ + Hexadecanoate (n-C16:0) in the periplasm. Phospholipase A1 (phosphatidylethanolamine, n-C16:0) (periplasm) (EC 3.1.1.32), no gene assigned.
- H2O + Phosphatidylethanolamine (dihexadec-9enoyl, n-C16:1) => 2-Acyl-sn-glycero-3-phosphoethanolamine (n-C16:1) + H+ + Hexadecenoate (n-C16:1) in the periplasm. Phospholipase A1 (phosphatidylethanolamine, n-C16:1) (periplasm), no gene assigned.
- H2O + Phosphatidylethanolamine (dioctadecanoyl, n-C18:0) => 2-Acyl-sn-glycero-3-phosphoethanolamine (n-C18:0) + H+ + Octadecanoate (n-C18:0) in the periplasm. Phospholipase A1 (phosphatidylethanolamine, n-C18:0) (periplasm) (EC 3.1.1.32), no gene assigned.
- H2O + Phosphatidylethanolamine (dioctadec-11-enoyl, n-C18:1) => 2-Acyl-sn-glycero-3-phosphoethanolamine (n-C18:1) + H+ + Octadecenoate (n-C18:1) in the periplasm. Phospholipase A1 (phosphatidylethanolamine, n-C18:1) (periplasm), no gene assigned.
- H2O + Phosphatidylglycerol (dihexadec-9-enoyl, n-C16:1) => 2-Acyl-sn-glycero-3-phosphoglycerol (n-C16:1) + H+ + Hexadecenoate (n-C16:1) in the periplasm. Phospholipase A1 (phosphatidylglycerol, n-C16:1) (periplasm), no gene assigned.
- H2O + Phosphatidylglycerol (dioctadecanoyl, n-C18:0) => 2-Acyl-sn-glycero-3-phosphoglycerol (n-C18:0) + H+ + Octadecanoate (n-C18:0) in the periplasm. Phospholipase A1 (phosphatidylglycerol, n-C18:0) (periplasm), no gene assigned.
- H2O + Phosphatidylglycerol (dihexadec-9-enoyl, n-C16:1) => 1-Acyl-sn-glycero-3-phosphoglycerol (n-C16:1) + H+ + Hexadecenoate (n-C16:1) in the periplasm. Phospholipase A2 (phosphatidylglycerol, n-C16:1) (periplasm), no gene assigned.
- 1-Acyl-sn-glycero-3-phosphoglycerol (n-C16:1) + H2O => Glycerophosphoglycerol + H+ + Hexadecenoate (n-C16:1) in the periplasm. Lysophospholipase L1 (2-acylglycerophosphoglycerol, n-C16:1) (periplasm), no gene assigned.
- H2O + Phosphatidylglycerol (dioctadecanoyl, n-C18:0) => 1-Acyl-sn-glycero-3-phosphoglycerol (n-C18:0) + H+ + Octadecanoate (n-C18:0) in the periplasm. Phospholipase A2 (phosphatidylglycerol, n-C18:0) (periplasm), no gene assigned.
- 1-Acyl-sn-glycero-3-phosphoglycerol (n-C18:0) + H2O => Glycerophosphoglycerol + H+ + Octadecanoate (n-C18:0) in the periplasm. Lysophospholipase L1 (2-acylglycerophosphoglycerol, n-C18:0) (periplasm), no gene assigned.
- H2O + Cdp diacylglycerol (C16:0, C19:0) => CMP + 2 H+ + 1,2-sn-glycerol 3-phosphate in the cytosol. CDP-Diacylglycerol pyrophostatase (C16:0, C19:0), no gene assigned.
- CTP + H+ + 1,2-sn-glycerol 3-phosphate => Diphosphate + Cdp diacylglycerol (C16:0, C19:0) in the cytosol. CDP-diacylglycerol synthetase (C16:0, C19:0), encoded by WP_051451183.1.
- H2O + Cdp diacylglycerol (C19:0, C19:0) => CMP + 2 H+ + 1,2-sn-glycerol 3-phosphate in the cytosol. CDAPPA190, no gene assigned.
- CTP + H+ + 1,2-sn-glycerol 3-phosphate => Diphosphate + Cdp diacylglycerol (C19:0, C19:0) in the cytosol. DASYN190190, encoded by WP_051451183.1.
- 1,2-Diacyl-sn-glycerol (didodecanoyl, n-C12:0) + ATP => ADP + H+ + 1,2-didodecanoyl-sn-glycerol 3-phosphate in the cytosol. Diacylglycerol kinase (n-C12:0), encoded by WP_051450092.1.
- H2O + 1,2-didodecanoyl-sn-glycerol 3-phosphate => 1,2-Diacyl-sn-glycerol (didodecanoyl, n-C12:0) + Phosphate in the cytosol. Phosphatidate phosphatase (n-C12:0), encoded by WP_051452010.1.
- 1,2-Diacyl-sn-glycerol (ditetradecanoyl, n-C14:0) + ATP => ADP + H+ + 1,2-ditetradecanoyl-sn-glycerol 3-phosphate in the cytosol. Diacylglycerol kinase (n-C14:0), encoded by WP_051450092.1.
- H2O + 1,2-ditetradecanoyl-sn-glycerol 3-phosphate => 1,2-Diacyl-sn-glycerol (ditetradecanoyl, n-C14:0) + Phosphate in the cytosol. Phosphatidate phosphatase (n-C14:0), encoded by WP_051452010.1.
- 1,2-Diacyl-sn-glycerol (ditetradec-7-enoyl, n-C14:1) + ATP => ADP + H+ + 1,2-ditetradec-7-enoyl-sn-glycerol 3-phosphate in the cytosol. Diacylglycerol kinase (n-C14:1), encoded by WP_051450092.1.
- H2O + 1,2-ditetradec-7-enoyl-sn-glycerol 3-phosphate => 1,2-Diacyl-sn-glycerol (ditetradec-7-enoyl, n-C14:1) + Phosphate in the cytosol. Phosphatidate phosphatase (n-C14:1), encoded by WP_051452010.1.